EMBL GEMs Spiroplasma chrysopicola DF 1, a genome-scale metabolic model of Spiroplasma chrysopicola DF 1: subsystems with one or two reactions
The model file names no subsystems; reactions are grouped by the subsystem or pathway that their identifiers have in BiGG, VMH, KEGG or MetaCyc, so a group may be only a fragment of its pathway.

1. 6-phospho-beta-galactosidase
   H2O + Lactose-6-phosphate => D-Glucose + D-Galactose 6-phosphate  (cytosol)
   Genes: WP_016338486.1
2. Galactose-6-phosphate isomerase
   D-Galactose 6-phosphate <=> D-Tagatose 6-phosphate  (cytosol)
Subsystem: Galactose metabolism

1. Adenylate kinase (d form)
   DAMP + DATP <=> 2 DADP  (cytosol)
   Genes: WP_016338626.1
Subsystem: Nucleotides

1. Phosphoribosylaminoimidazole carboxylase, EC 4.1.1.21
   5-amino-1-(5-phospho-D-ribosyl)imidazole + CO2 <=> 5-amino-1-(5-phospho-D-ribosyl)imidazole-4-carboxylate + H+  (cytosol)
Subsystem: IMP Biosynthesis

1. Pyruvate dehydrogenase (dihydrolipoamide dehydrogenase) reversible, EC 1.8.1.4
   Nicotinamide adenine dinucleotide + Dihydrolipoamide => H+ + Nicotinamide adenine dinucleotide - reduced + Lipoamide  (cytosol)
   Genes: WP_016338689.1
2. Oxoglutarate dehydrogenase (lipoamide), EC 1.2.4.2
   2-Oxoglutarate + H+ + Lipoamide <=> CO2 + S Succinyldihydrolipoamide  (cytosol)
Subsystem: TCA cycle

1. L-arginine transport via ABC system, EC 3.6.3.21
   ATP [cytosol] + H2O [cytosol] + L-Arginine [extracellular space] => ADP [cytosol] + L-Arginine [cytosol] + H+ [cytosol] + Phosphate [cytosol]
2. L-threonine transport via ABC system
   ATP [cytosol] + H2O [cytosol] + L-Threonine [extracellular space] => ADP [cytosol] + H+ [cytosol] + Phosphate [cytosol] + L-Threonine [cytosol]
Subsystem: ATP-driven transport

1. Arginine/ornithine antiporter
   Ornithine [cytosol] + L-Arginine [extracellular space] <=> L-Arginine [cytosol] + Ornithine [extracellular space]
Subsystem: ARG transport

1. Asparagine synthetase, EC 6.3.1.1
   L-Aspartate + ATP + Ammonium => AMP + L-Asparagine + H+ + Diphosphate  (cytosol)
   Genes: WP_016338436.1
Subsystem: Alanine and Aspartate Metabolism

1. Benzoate CoA ligase, EC 6.2.1.25
   ATP + Coenzyme A + 4 H+ + Benzoate => AMP + Diphosphate + Benzoyl-CoA  (cytosol)
2. Benzoylsuccinyl-CoA thiolase
   Coenzyme A + 4 H+ + O-Succinylbenzoyl-CoA <=> Succinyl-CoA + Benzoyl-CoA  (cytosol)
Subsystem: Aromatic Compound degradation

1. Betaine-aldehyde dehydrogenase, EC 1.2.1.8
   Betaine aldehyde + H2O + Nicotinamide adenine dinucleotide => Glycine betaine + 2 H+ + Nicotinamide adenine dinucleotide - reduced  (cytosol)
Subsystem: Glycine, serine and threonine metabolism

1. Beta-glucoside kinase
   ATP + H2O + Cellobiose => ADP + D-Glucose 6-phosphate + D-Glucose + H+  (cytosol)
   Genes: WP_016339210.1
Subsystem: Starch and sucrose metabolism

1. Carbamate kinase, EC 2.7.2.2
   ATP + CO2 + Ammonium <=> ADP + Carbamoyl phosphate + 2 H+  (cytosol)
   Genes: WP_016338585.1
2. Nitrite Reductase (Menaquinole-8, periplasm)
   3 Menaquinol 8 [cytosol] + 2 H+ [periplasm] + Nitrite [periplasm] => 3 Menaquinone 8 [cytosol] + 2 H2O [periplasm] + Ammonium [periplasm]
Subsystem: Nitrogen metabolism

1. Celluase
   2 H2O + Cellulose (n=6 repeating units) => 3 Cellobiose  (cytosol)
Subsystem: Cellulose Metabolism

1. Choline dehydrogenase, EC 1.1.1.1
   Choline + Nicotinamide adenine dinucleotide => Betaine aldehyde + H+ + Nicotinamide adenine dinucleotide - reduced  (cytosol)
   Genes: WP_016339071.1
Subsystem: Other Amino Acid Metabolism

1. Chorismate transport inout via proton symport
   H+ [extracellular space] + Chorismate [extracellular space] <=> Chorismate [cytosol] + H+ [cytosol]
Subsystem: Secondary transporters

1. Deoxyadenosine kinase, EC 2.7.1.76
   ATP + Deoxyadenosine => ADP + DAMP + H+  (cytosol)
   Genes: WP_016338780.1
Subsystem: Purine metabolism

1. Fatty acid (dodecanoate) transport via facilitated irreversible diffusion (extracellular to periplasm)
   Dodecanoate (n-C12:0) [extracellular space] => Dodecanoate (n-C12:0) [periplasm]
Subsystem: Transport, Outer Membrane

1. Dihydroxyacetone kinase, EC 2.7.1.29
   ATP + Dihydroxyacetone => ADP + Dihydroxyacetone phosphate + H+  (cytosol)
   Genes: WP_016339246.1
Subsystem: Glycerolipid metabolism

1. DHORD3, EC 1.3.3.1
   (S)-Dihydroorotate + Menaquinone 6 <=> Orotate + Menaquinol 6  (cytosol)
Subsystem: UTP/CTP de novo Synthesis

1. FADOX
   Flavin adenine dinucleotide reduced + Menaquinone 6 => Flavin adenine dinucleotide oxidized + Menaquinol 6  (cytosol)
Subsystem: Respiratory chain

1. FAO10
   ATP + 9 Coenzyme A + 7 Flavin adenine dinucleotide oxidized + 8 H2O + 8 Nicotinamide adenine dinucleotide + Octadecenoate (n-C18:1) => 9 Acetyl-CoA + AMP + 7 Flavin adenine dinucleotide reduced + 8 H+ + 8 Nicotinamide adenine dinucleotide - reduced + Diphosphate  (cytosol)
2. FAS200
   3 H+ + Malonyl-CoA + 2 Nicotinamide adenine dinucleotide phosphate - reduced + Octadecanoate (n-C18:0) => CO2 + Coenzyme A + H2O + 2 Nicotinamide adenine dinucleotide phosphate + Arachidic acid  (cytosol)
Subsystem: Fatty Acid Metabolism

1. D Fructose 1 phosphate D glyceraldehyde 3 phosphate lyase, EC 4.1.2.13
   D-Fructose 1-phosphate <=> Dihydroxyacetone phosphate + D-Glyceraldehyde  (cytosol)
   Genes: WP_016339202.1 or WP_016339392.1
Subsystem: Fructose and mannose metabolism

1. Isobutyryl-CoA mutase, EC 5.4.99.13
   Butanoyl-CoA <=> Isobutyryl-CoA  (cytosol)
2. Inositol 2-dehydrogenase, EC 1.1.1.18
   Myo-Inositol + Nicotinamide adenine dinucleotide => H+ + Nicotinamide adenine dinucleotide - reduced + 2-Inosose  (cytosol)
   Genes: WP_016338493.1
Subsystem: Central Metabolism

1. Nicotinate-mononucleotide adenylyltransferase, EC 6.3.5.1
   ATP + Deamino-NAD+ + L-Glutamine + H2O => AMP + L-Glutamate + H+ + Nicotinamide adenine dinucleotide + Diphosphate  (cytosol)
   Genes: WP_016338962.1
2. Purine nucleoside phosphorylase, EC 2.4.2.1
   Phosphate + N Ribosylnicotinamide C11H15N2O5 <=> H+ + Nicotinamide + Alpha-D-Ribose 1-phosphate  (cytosol)
   Genes: WP_016339089.1
Subsystem: NAD Metabolism

1. Nucleoside-triphosphatase (ATP), EC 3.6.4.9
   ATP + H2O => ADP + H+ + Phosphate  (cytosol)
   Genes: WP_016338427.1 or WP_016339172.1 or WP_016339227.1
2. ATP maintenance requirement, EC 3.6.1.15, 3.6.1.3, 3.6.1.5
   ATP + H2O => ADP + H+ + Phosphate  (cytosol)
   Genes: none (spontaneous)
Subsystem: Biomass and maintenance functions

1. PAPSSH, EC 3.6.2.2
   H2O + 3'-Phosphoadenylyl sulfate => 2 H+ + Adenosine 3',5'-bisphosphate + Sulfate  (cytosol)
Subsystem: Sulfur metabolism

1. Inorganic diphosphatase, EC 3.6.1.1
   H2O + Diphosphate => H+ + 2 Phosphate  (cytosol)
   Genes: WP_016338781.1
Subsystem: Anaplerotic Reactions

1. Propionyl-CoA carboxylase, EC 6.4.1.3
   ATP + Bicarbonate + Propanoyl-CoA => ADP + H+ + (S)-Methylmalonyl-CoA + Phosphate  (cytosol)
Subsystem: Propanoate metabolism

1. Phosphoribosylpyrophosphate synthetase, EC 2.7.6.1
   ATP + Alpha-D-Ribose 5-phosphate <=> AMP + H+ + 5-Phospho-alpha-D-ribose 1-diphosphate  (cytosol)
   Genes: WP_016338533.1
Subsystem: Histidine metabolism

1. Pyridoxine oxidase, EC 1.4.3.5
   O2 + Pyridoxine => Hydrogen peroxide + Pyridoxal  (cytosol)
Subsystem: Vitamin B6 metabolism

1. 5 deoxyribos 5 ylhomocysteinase, EC 4.4.1.21
   H2O + S-Ribosyl-L-homocysteine => L-Homocysteine + D-Ribose  (cytosol)
Subsystem: Amino acids and related molecules

1. Succinyl-coA reductase (NADPH), EC 1.2.1.76
   H+ + Nicotinamide adenine dinucleotide phosphate - reduced + Succinyl-CoA <=> Coenzyme A + Nicotinamide adenine dinucleotide phosphate + Succinic semialdehyde  (cytosol)
Subsystem: Oxidoreduction of electron transfer metabolites

1. Hydrogen peroxide reductase (thioredoxin), EC 1.11.1.16
   Hydrogen peroxide + Reduced thioredoxin => 2 H2O + Oxidized thioredoxin  (cytosol)
   Genes: WP_016338769.1 and WP_016339207.1
Subsystem: Cofactor and Prosthetic Group Metabolism

1. L-threonine deaminase, EC 4.3.1.19
   L-Threonine => 2-Oxobutanoate + Ammonium  (cytosol)
2. Valine-pyruvate aminotransferase, EC 2.6.1.66
   3-Methyl-2-oxobutanoate + L-Alanine => Pyruvate + L-Valine  (cytosol)
Subsystem: Valine, leucine, and isoleucine metabolism

1. Tryptophanase (L-tryptophan), EC 4.1.99.1
   H2O + L-Tryptophan <=> Indole + Ammonium + Pyruvate  (cytosol)
Subsystem: Tyrosine, Tryptophan, and Phenylalanine Metabolism